One subsystem of AGORA2 Actinomyces ihuae DSM 100538, a genome-scale metabolic model of Actinomyces ihuae DSM 100538, version 2.01: 16 reactions and 10 genes.

1. 1-deoxy-D-xylulose 5-phosphate synthase, EC 4.1.3.37
   Glyceraldehyde 3-phosphate + proton + Pyruvate -> Carbon dioxide + 1-deoxy-D-xylulose 5-phosphate  (cytosol)
   Genes: GCF_001457875__.RAST.CDS.663

2. 1-deoxy-D-xylulose reductoisomerase, reversible, EC 1.1.1.267
   1-deoxy-D-xylulose 5-phosphate + proton + Nicotinamide adenine dinucleotide phosphate - reduced <-> 2-C-methyl-D-erythritol 4-phosphate + Nicotinamide adenine dinucleotide phosphate  (cytosol)
   Genes: GCF_001457875__.RAST.CDS.836

3. 2-C-methyl-D-erythritol 4-phosphate cytidylyltransferase, EC 2.7.7.60
   2-C-methyl-D-erythritol 4-phosphate + CTP + proton -> 4-(cytidine 5-diphospho)-2-C-methyl-D-erythritol + Diphosphate  (cytosol)
   Genes: GCF_001457875__.RAST.CDS.2088

4. 4-(cytidine 5-diphospho)-2-C-methyl-D-erythritol kinase, EC 2.7.1.148
   4-(cytidine 5-diphospho)-2-C-methyl-D-erythritol + ATP -> 2-phospho-4-(cytidine 5-diphospho)-2-C-methyl-D-erythritol + ADP + proton  (cytosol)
   Genes: GCF_001457875__.RAST.CDS.199

5. 2-C-methyl-D-erythritol 2,4-cyclodiphosphate synthase, EC 4.6.1.12
   2-phospho-4-(cytidine 5-diphospho)-2-C-methyl-D-erythritol -> 2-C-methyl-D-erythritol 2,4-cyclodiphosphate + CMP  (cytosol)
   Genes: GCF_001457875__.RAST.CDS.2091

6. 2C-methyl-D-erythritol 2,4 cyclodiphosphate dehydratase, EC 1.17.7.1
   2-C-methyl-D-erythritol 2,4-cyclodiphosphate + Nicotinamide adenine dinucleotide - reduced -> 1-hydroxy-2-methyl-2-(E)-butenyl 4-diphosphate + Water + Nicotinamide adenine dinucleotide  (cytosol)
   Genes: GCF_001457875__.RAST.CDS.838

7. 1-hydroxy-2-methyl-2-(E)-butenyl 4-diphosphate reductase (dmpp), EC 1.17.1.2
   1-hydroxy-2-methyl-2-(E)-butenyl 4-diphosphate + proton + Nicotinamide adenine dinucleotide - reduced -> Dimethylallyl diphosphate + Water + Nicotinamide adenine dinucleotide  (cytosol)
   Genes: GCF_001457875__.RAST.CDS.1159

8. 4-hydroxy-3-methylbut-2-enyl diphosphate reductase (NADP), reversible, EC 1.17.1.2
   1-hydroxy-2-methyl-2-(E)-butenyl 4-diphosphate + proton + Nicotinamide adenine dinucleotide phosphate - reduced <-> Dimethylallyl diphosphate + Water + Nicotinamide adenine dinucleotide phosphate  (cytosol)
   Genes: GCF_001457875__.RAST.CDS.1159

9. 1-hydroxy-2-methyl-2-(E)-butenyl 4-diphosphate reductase (ipdp), EC 1.17.1.2
   1-hydroxy-2-methyl-2-(E)-butenyl 4-diphosphate + proton + Nicotinamide adenine dinucleotide - reduced -> Water + Isopentenyl diphosphate + Nicotinamide adenine dinucleotide  (cytosol)
   Genes: GCF_001457875__.RAST.CDS.1159

10. geranylgeranyltranstransferase, EC 2.5.1.81
   2-trans,6-trans,10-trans-geranylgeranyl diphosphate(3-) + Isopentenyl diphosphate -> all-trans-Pentaprenyl diphosphate + Diphosphate  (cytosol)
   Genes: GCF_001457875__.RAST.CDS.1322

11. trans-pentaprenyltranstransferase, EC 2.5.1.90
   Isopentenyl diphosphate + all-trans-Pentaprenyl diphosphate -> all-trans-Hexaprenyl diphosphate + Diphosphate  (cytosol)
   Genes: GCF_001457875__.RAST.CDS.1322

12. trans-hexaprenyltranstransferase, EC 2.5.1.30
   all-trans-Hexaprenyl diphosphate + Isopentenyl diphosphate -> all-trans-Heptaprenyl diphosphate + Diphosphate  (cytosol)
   Genes: GCF_001457875__.RAST.CDS.1322

13. all-trans-Heptaprenyltransferase, EC 2.5.1.90
   all-trans-Heptaprenyl diphosphate + Isopentenyl diphosphate -> all-trans-Octaprenyl diphosphate + Diphosphate  (cytosol)
   Genes: GCF_001457875__.RAST.CDS.1322

14. All-trans-Octaprenyltransferase
   Isopentenyl diphosphate + all-trans-Octaprenyl diphosphate -> all-trans-Nonaprenyl diphosphate; solanesyl diphosphate + Diphosphate  (cytosol)
   Genes: GCF_001457875__.RAST.CDS.1322

15. isopentenyl-diphosphateNAD(P)+ oxidoreductase, EC 1.17.1.2
   1-hydroxy-2-methyl-2-(E)-butenyl 4-diphosphate + proton + Nicotinamide adenine dinucleotide phosphate - reduced -> Water + Isopentenyl diphosphate + Nicotinamide adenine dinucleotide phosphate  (cytosol)
   Genes: GCF_001457875__.RAST.CDS.1159

16. 1-Deoxy-D-xylulose kinase, EC 2.7.1
   ATP + 1-deoxy-D-xylulose -> ADP + 1-deoxy-D-xylulose 5-phosphate + proton  (cytosol)
   Genes: GCF_001457875__.RAST.CDS.1922 or GCF_001457875__.RAST.CDS.275

Genes: GCF_001457875__.RAST.CDS.199, GCF_001457875__.RAST.CDS.1159, GCF_001457875__.RAST.CDS.836, GCF_001457875__.RAST.CDS.663, GCF_001457875__.RAST.CDS.1922, GCF_001457875__.RAST.CDS.275, GCF_001457875__.RAST.CDS.1322, GCF_001457875__.RAST.CDS.838, GCF_001457875__.RAST.CDS.2091, GCF_001457875__.RAST.CDS.2088

Subsystem: Terpenoid backbone biosynthesis